Pathway: Pyrimidine metabolism - Thermomonas sp. HDW16
KEGG pathway theh00240
Organism: Thermomonas sp. HDW16 (Prokaryotes > Bacteria > other Gammaproteobacteria > Thermomonas)
Derived from the reference map by orthology, which does not show that the pathway is active here.
Class: Metabolism > Nucleotide metabolism

[Pyrimidine deoxyribonucleotide biosynthesis, UDP => dTTP (module M00938, complete in this genome)]
1) UDP => dUDP. dUDP + Thioredoxin disulfide + H2O <=> Thioredoxin + UDP (R02018, EC 1.17.4.1). Catalysed by ribonucleoside-diphosphate reductase alpha chain: G7079_08530, G7079_13220; ribonucleoside-diphosphate reductase beta chain: G7079_08525.
2) dUDP <=> dUTP. ATP + dUDP <=> ADP + dUTP (R02331, EC 2.7.4.6). Catalysed by nucleoside-diphosphate kinase: ndk (G7079_07530).
3) dUTP => dUMP. dUTP + H2O <=> dUMP + Diphosphate (R02100, EC 3.6.1.23). Catalysed by dUTP diphosphatase: dut (G7079_02135).
4) dUMP => dTMP. dUMP + 5,10-Methylenetetrahydrofolate <=> Dihydrofolate + dTMP (R02101, EC 2.1.1.45). Catalysed by thymidylate synthase: G7079_11700.
5) dTMP => dTDP. ATP + dTMP <=> ADP + dTDP (R02094, EC 2.7.4.9). Catalysed by dTMP kinase: G7079_09720.
6) dTDP <=> dTTP. ATP + dTDP <=> ADP + dTTP (R02093, EC 2.7.4.6). Catalysed by nucleoside-diphosphate kinase: ndk.

[Pyrimidine ribonucleotide biosynthesis, UMP => UDP/UTP,CDP/CTP (module M00052, complete in this genome)]
1) UMP <=> UDP. ATP + UMP <=> ADP + UDP (R00158, EC 2.7.4.22). Catalysed by uridylate kinase: G7079_05695.
2) UDP <=> UTP. ATP + UDP <=> ADP + UTP (R00156, EC 2.7.4.6). Catalysed by nucleoside-diphosphate kinase: ndk.
3) UTP => CTP. ATP + UTP + Ammonia <=> ADP + Orthophosphate + CTP (R00571, EC 6.3.4.2). Catalysed by CTP synthase: G7079_10605. Alternatively: ATP + UTP + L-Glutamine + H2O <=> ADP + Orthophosphate + CTP + L-Glutamate (R00573, EC 6.3.4.2). Catalysed by CTP synthase: G7079_10605.
4) CTP <=> CDP. ATP + CDP <=> ADP + CTP (R00570, EC 2.7.4.6). Catalysed by nucleoside-diphosphate kinase: ndk.

[Deoxyribonucleotide biosynthesis, ADP/GDP/CDP/UDP => dATP/dGTP/dCTP/dUTP (module M00053, complete in this genome)]
1) ADP => dADP. dADP + Thioredoxin disulfide + H2O <=> Thioredoxin + ADP (R02017, EC 1.17.4.1). Catalysed by ribonucleoside-diphosphate reductase alpha chain: G7079_08530, G7079_13220; ribonucleoside-diphosphate reductase beta chain: G7079_08525.
2) dADP => dATP. ATP + dADP <=> ADP + dATP (R01137, EC 2.7.4.6). Catalysed by nucleoside-diphosphate kinase: ndk.
3) New starting compound: GDP => dGDP. dGDP + Thioredoxin disulfide + H2O <=> GDP + Thioredoxin (R02019, EC 1.17.4.1). Catalysed by ribonucleoside-diphosphate reductase alpha chain: G7079_08530, G7079_13220; ribonucleoside-diphosphate reductase beta chain: G7079_08525.
4) dGDP => dGTP. ATP + dGDP <=> ADP + dGTP (R01857, EC 2.7.4.6). Catalysed by nucleoside-diphosphate kinase: ndk.
5) New starting compound: CDP => dCDP. dCDP + Thioredoxin disulfide + H2O <=> Thioredoxin + CDP (R02024, EC 1.17.4.1). Catalysed by ribonucleoside-diphosphate reductase alpha chain: G7079_08530, G7079_13220; ribonucleoside-diphosphate reductase beta chain: G7079_08525.
6) dCDP <=> dCTP. ATP + dCDP <=> ADP + dCTP (R02326, EC 2.7.4.6). Catalysed by nucleoside-diphosphate kinase: ndk.
7) New starting compound: UDP => dUDP. Reaction R02018 (G7079_08530, G7079_13220, G7079_08525), as in step 1 of module M00938.
8) dUDP <=> dUTP. Reaction R02331 (ndk), as in step 2 of module M00938.

[De novo pyrimidine biosynthesis, glutamine (+ PRPP) => UMP (module M00051, partly present)]
1) L-Glutamine => Carbamoyl phosphate. 2 ATP + L-Glutamine + HCO3- + H2O <=> 2 ADP + Orthophosphate + L-Glutamate + Carbamoyl phosphate (R00575, EC 6.3.5.5). Catalysed by carbamoyl-phosphate synthase large subunit: carB (G7079_07880); carbamoyl-phosphate synthase small subunit: carA (G7079_07885).
2) Carbamoyl phosphate => N-Carbamoyl-L-aspartate. Carbamoyl phosphate + L-Aspartate <=> Orthophosphate + N-Carbamoyl-L-aspartate (R01397, EC 2.1.3.2). Catalysed by aspartate carbamoyltransferase catalytic subunit: G7079_04325.
3) N-Carbamoyl-L-aspartate <=> (S)-Dihydroorotate. (S)-Dihydroorotate + H2O <=> N-Carbamoyl-L-aspartate (R01993, EC 3.5.2.3). Catalysed by dihydroorotase: G7079_09350.
4) (S)-Dihydroorotate <=> Orotate. (S)-Dihydroorotate + Quinone <=> Orotate + Hydroquinone (R01868, EC 1.3.5.2). Catalysed by dihydroorotate dehydrogenase: G7079_09550.
5) Orotate + 5-Phospho-alpha-D-ribose 1-diphosphate <=> Orotidine 5'-phosphate. Orotidine 5'-phosphate + Diphosphate <=> Orotate + 5-Phospho-alpha-D-ribose 1-diphosphate (R01870, EC 2.4.2.10). Catalysed by orotate phosphoribosyltransferase: pyrE (G7079_02150).
6) Orotidine 5'-phosphate => UMP. Orotidine 5'-phosphate <=> UMP + CO2 (R00965, EC 4.1.1.23). Catalysed by orotidine-5'-phosphate decarboxylase: pyrF (G7079_12390).

[Further reactions]
- 3-Oxopropanoate => 3-Hydroxypropanoate. 3-Hydroxypropanoate + NADP+ <=> 3-Oxopropanoate + NADPH + H+ (R09289, EC 1.1.1.-). Catalysed by 3-hydroxypropanoate dehydrogenase: G7079_03255.
- Uracil => UMP. UMP + Diphosphate <=> Uracil + 5-Phospho-alpha-D-ribose 1-diphosphate (R00966, EC 2.4.2.9). Catalysed by uracil phosphoribosyltransferase: upp (G7079_04840).
- UMP => Uridine. UMP + H2O <=> Uridine + Orthophosphate (R00963, EC 3.1.3.5). Catalysed by 5'-nucleotidase: G7079_08070; 5'/3'-nucleotidase: surE (G7079_10565).
- UMP => Uracil. UMP + H2O <=> Uracil + D-Ribose 5-phosphate (R12955, EC 3.2.2.10). Catalysed by pyrimidine/purine-5'-nucleotide nucleosidase: G7079_05105.
- dUMP => dUDP. ATP + dUMP <=> ADP + dUDP (R02098, EC 2.7.4.9). Catalysed by dTMP kinase: G7079_09720.
- dUMP => Deoxyuridine. dUMP + H2O <=> Deoxyuridine + Orthophosphate (R02102, EC 3.1.3.5). Catalysed by 5'-nucleotidase: G7079_08070; 5'/3'-nucleotidase: surE.
- Deoxyuridine => dUMP. ATP + Deoxyuridine <=> ADP + dUMP (R02099, EC 2.7.1.21). Catalysed by thymidine kinase: G7079_01585.
- dTMP => Thymidine. dTMP + H2O <=> Thymidine + Orthophosphate (R01569, EC 3.1.3.5). Catalysed by 5'-nucleotidase: G7079_08070; 5'/3'-nucleotidase: surE.
- Thymidine => dTMP. ATP + Thymidine <=> ADP + dTMP (R01567, EC 2.7.1.21). Catalysed by thymidine kinase: G7079_01585.
- dTMP => Thymine. dTMP + H2O <=> Thymine + 2-Deoxy-D-ribose 1-phosphate (R12956, EC 3.2.2.10). Catalysed by pyrimidine/purine-5'-nucleotide nucleosidase: G7079_05105.
- dTTP => dTMP. dTTP + H2O <=> dTMP + Diphosphate (R11323, EC 3.6.1.9, 3.6.1.-). Catalysed by nucleoside triphosphate diphosphatase: mazG (G7079_11770); nucleoside triphosphate pyrophosphatase: G7079_05565.
- UTP => UMP. UTP + H2O <=> UMP + Diphosphate (R00662, EC 3.6.1.9, 3.6.1.-). Catalysed by nucleoside triphosphate diphosphatase: mazG; nucleoside triphosphate pyrophosphatase: G7079_05565; UTP pyrophosphatase: G7079_00975.
- CTP => CMP. CTP + H2O <=> CMP + Diphosphate (R00515, EC 3.6.1.9, 3.6.1.-). Catalysed by nucleoside triphosphate diphosphatase: mazG; nucleoside triphosphate pyrophosphatase: G7079_05565.
- CMP => Cytosine. CMP + H2O <=> Cytosine + D-Ribose 5-phosphate (R00510, EC 3.2.2.10). Catalysed by pyrimidine/purine-5'-nucleotide nucleosidase: G7079_05105.
- CMP => Cytidine. CMP + H2O <=> Cytidine + Orthophosphate (R00511, EC 3.1.3.5). Catalysed by 5'-nucleotidase: G7079_08070; 5'/3'-nucleotidase: surE.
- CMP <=> CDP. ATP + CMP <=> ADP + CDP (R00512, EC 2.7.4.25). Catalysed by CMP/dCMP kinase: G7079_07475.
- dCMP => Deoxycytidine. dCMP + H2O <=> Deoxycytidine + Orthophosphate (R01664, EC 3.1.3.5). Catalysed by 5'-nucleotidase: G7079_08070; 5'/3'-nucleotidase: surE.
- dCMP <=> dCDP. ATP + dCMP <=> ADP + dCDP (R01665, EC 2.7.4.25). Catalysed by CMP/dCMP kinase: G7079_07475.
- 2'-Deoxy-5-hydroxymethylcytidine-5'-diphosphate => 2'-Deoxy-5-hydroxymethylcytidine-5'-triphosphate. 2'-Deoxy-5-hydroxymethylcytidine-5'-diphosphate + ATP <=> 2'-Deoxy-5-hydroxymethylcytidine-5'-triphosphate + ADP (R00139, EC 2.7.4.6). Catalysed by nucleoside-diphosphate kinase: ndk.
- dCTP => dUTP. dCTP + H2O <=> dUTP + Ammonia (R02325, EC 3.5.4.13). Catalysed by dCTP deaminase: G7079_06540.
- 3'-UMP => Uridine. 3'-UMP + H2O <=> Uridine + Orthophosphate (R01877, EC 3.1.3.6). Catalysed by 5'/3'-nucleotidase: surE.
- 3'-CMP => Cytidine. 3'-CMP + H2O <=> Cytidine + Orthophosphate (R02370, EC 3.1.3.6). Catalysed by 5'/3'-nucleotidase: surE.

[Modules complete in this genome]
- Pyrimidine ribonucleotide biosynthesis, UMP => UDP/UTP,CDP/CTP (M00052)
- Deoxyribonucleotide biosynthesis, ADP/GDP/CDP/UDP => dATP/dGTP/dCTP/dUTP (M00053)
- Pyrimidine deoxyribonucleotide biosynthesis, UDP => dTTP (M00938)
